MapMan bin: Lipid metabolism > fatty acid metabolism > acetyl-CoA generation > plastidial pyruvate dehydrogenase complex > dihydrolipoamide dehydrogenase component E3
Species: Beta vulgaris subsp. vulgaris
Database: MapMan bin assignment (MapMan store resource 534)
Identifier: 5.1.2.2.3
Parent bin: Lipid metabolism > fatty acid metabolism > acetyl-CoA generation > plastidial pyruvate dehydrogenase complex

Genes assigned to this bin (1):
- bv3_053810_xzmt
